Organism: Deinococcus puniceus. Proteins placed by automatic annotation (unreviewed entries).

Sub-pathway: glycine from L-serine
Step 1 of 1: glycine hydroxymethyltransferase (EC 2.1.2.1). Genes: glyA (SU48_11000, A0A172TDB5)
  (6R)-5,10-methylene-5,6,7,8-tetrahydrofolate + glycine + H2O = (6S)-5,6,7,8-tetrahydrofolate + L-serine [RHEA:15481]

Pathway: glycine biosynthesis (amino-acid biosynthesis) in Deinococcus puniceus.
